Organism: Candida viswanathii. Proteins placed by automatic annotation (unreviewed entries).

Sub-pathway: (R)-lactate from methylglyoxal
Step 1 of 2: lactoylglutathione lyase (EC 4.4.1.5). Genes: GLO1_0 (Cantr_04899, A0A367XSB1), GLO1_1 (Cantr_08744, A0A367Y3B2)
  (R)-S-lactoylglutathione = methylglyoxal + glutathione [RHEA:19069]
Step 2 of 2: hydroxyacylglutathione hydrolase (EC 3.1.2.6). Genes: Cantr_04215 (A0A367XLP4), Cantr_02866 (A0A367YNG7)
  an S-(2-hydroxyacyl)glutathione + H2O = a 2-hydroxy carboxylate + glutathione + H(+) [RHEA:21864]

Pathway: methylglyoxal degradation (secondary metabolite metabolism) in Candida viswanathii.
